# Exopolysaccharide biosynthesis - Streptococcus gordonii
KEGG pathway sgo00543
Organism: Streptococcus gordonii (Prokaryotes > Bacteria > Bacilli > Streptococcus)
Projected from a reference pathway through KEGG orthologs, so not all of it need apply to this organism.
Class: Metabolism > Glycan biosynthesis and metabolism

[Genes]
- SGO_1723: RgpG [K02851; EC 2.7.8.33, 2.7.8.35]
- cysE (SGO_0345): serine O-acetyltransferase [K00640; EC 2.3.1.30]
